L-phenylalanine biosynthesis in Alkalimonas amylolytica

Class: Amino-acid biosynthesis. Proteins placed by automatic annotation (unreviewed entries).

Sub-pathway: phenylpyruvate from prephenate
Step 1 of 1: prephenate dehydratase (EC 4.2.1.51); chorismate mutase (EC 5.4.99.5). Genes: SAMN04488051_10161 (A0A1H3X3J3)
  prephenate + H(+) = 3-phenylpyruvate + CO2 + H2O [RHEA:21648]
  chorismate = prephenate [RHEA:13897]
